Glyoxylate and dicarboxylate metabolism - Sellimonas caecigallum
KEGG pathway scag00630
Organism: Sellimonas caecigallum (Prokaryotes > Bacteria > Clostridia > Sellimonas)
Projected from a reference pathway through KEGG orthologs, so not all of it need apply to this organism.
Only part of this genome's gene assignments is listed here.
Class: Metabolism > Carbohydrate metabolism

Reactions
* 2-Phosphoglycolate => Glycolate. 2-Phosphoglycolate + H2O <=> Glycolate + Orthophosphate (R01334, EC 3.1.3.18). Catalysed by phosphoglycolate phosphatase: ACI3DM_02065, ACI3DM_03160, ACI3DM_07560.
* Glycine => L-Serine. 5,10-Methylenetetrahydrofolate + Glycine + H2O <=> Tetrahydrofolate + L-Serine (R00945, EC 2.1.2.1). Catalysed by glycine hydroxymethyltransferase: glyA (ACI3DM_01195).
* Acetyl-CoA + Oxaloacetate <=> Citrate. Citrate + CoA <=> Acetyl-CoA + H2O + Oxaloacetate (R00351, EC 2.3.3.5). Catalysed by 2-methylcitrate synthase: ACI3DM_05930.
